AGORA2 Lactococcus lactis subsp cremoris NZ9000: Glycine, serine, alanine, and threonine metabolism
Organism: Lactococcus lactis subsp cremoris NZ9000
11 reactions and 11 genes.
Reactions are grouped by the subsystem they have in other AGORA2 strains.

- L-aspartate + ATP → 4-Phospho-L-aspartate + ADP in the cytoplasm. aspartate kinase, irreversible, encoded by 746361.3.1889.peg.
- L-Aspartate 4-semialdehyde + Nicotinamide adenine dinucleotide phosphate + hydrogenphosphate ⇌ 4-Phospho-L-aspartate + proton + Nicotinamide adenine dinucleotide phosphate - reduced in the cytoplasm. aspartate-semialdehyde dehydrogenase (EC 1.2.1.11), encoded by 746361.3.894_2.peg. MetaNetX MNXR832.
- L-homoserine + Nicotinamide adenine dinucleotide ⇌ L-Aspartate 4-semialdehyde + proton + Nicotinamide adenine dinucleotide - reduced in the cytoplasm. homoserine dehydrogenase (NADH) (EC 1.1.1.3), encoded by 746361.3.1385.peg. MetaNetX MNXR3044.
- L-homoserine + Nicotinamide adenine dinucleotide phosphate ⇌ L-Aspartate 4-semialdehyde + proton + Nicotinamide adenine dinucleotide phosphate - reduced in the cytoplasm. homoserine dehydrogenase (NADPH) (EC 1.1.1.3), encoded by 746361.3.1385.peg. MetaNetX MNXR3045.
- ATP + L-homoserine → ADP + proton + O-phosphonato-L-homoserine(2-) in the cytoplasm. homoserine kinase (EC 2.7.1.39), encoded by 746361.3.1384_6.peg. Rhea 13988; KEGG R01771; MetaNetX MNXR100737.
- Water + O-phosphonato-L-homoserine(2-) → hydrogenphosphate + L-threonine in the cytoplasm. Threonine Synthase (EC 4.2.3.1), encoded by 746361.3.2462.peg. KEGG R01466; MetaNetX MNXR104846.
- L-threonine → 2-Oxobutanoate + Ammonium in the cytoplasm. L-Threonine Deaminase (EC 4.3.1.19), encoded by 746361.3.1325_1.peg. KEGG R00996; MetaNetX MNXR104714.
- 3-Phospho-D-glycerate + Nicotinamide adenine dinucleotide ⇌ 3-phosphonatooxypyruvate(3-) + proton + Nicotinamide adenine dinucleotide - reduced in the cytoplasm. 3-Phospho-D-glycerateNAD+ 2-oxidoreductase (EC 1.1.1.95), encoded by 746361.3.2317.peg or 746361.3.580.peg. MetaNetX MNXR4184.
- 3-phosphonatooxypyruvate(3-) + L-glutamate → 2-Oxoglutarate + O-Phospho-L-serine in the cytoplasm. Phosphoserine Transaminase (EC 2.6.1.52), encoded by 746361.3.579_2.peg. Rhea 14332; KEGG R04173; MetaNetX MNXR103225.
- Water + O-Phospho-L-serine → hydrogenphosphate + L-serine in the cytoplasm. Phosphoserine Phosphatase (L-Serine) (EC 3.1.3.3), encoded by 746361.3.581_4.peg. Rhea 21211; KEGG R00582; MetaNetX MNXR103260.
- L-serine + 5,6,7,8-Tetrahydrofolate ⇌ Glycine + Water + 5,10-Methylenetetrahydrofolate in the cytoplasm. Glycine Hydroxymethyltransferase, Reversible (EC 2.1.2.1), encoded by 746361.3.577.peg. Rhea 15484; KEGG R00945; MetaNetX MNXR100142.

Genes: 746361.3.894_2.peg, 746361.3.1889.peg, 746361.3.577.peg, 746361.3.1385.peg, 746361.3.1384_6.peg, 746361.3.2317.peg, 746361.3.580.peg, 746361.3.579_2.peg, 746361.3.581_4.peg, 746361.3.1325_1.peg, 746361.3.2462.peg